MapMan bin: Photosynthesis > photophosphorylation > chlororespiration > NADH dehydrogenase-like (NDH) complex > subcomplex B
Species: Erigeron canadensis
Database: MapMan bin assignment (PLAZA 5.0)
Identifier: 1.1.8.1.3
Parent bin: Photosynthesis > photophosphorylation > chlororespiration > NADH dehydrogenase-like (NDH) complex
Child terms with annotated genes: Photosynthesis > photophosphorylation > chlororespiration > NADH dehydrogenase-like (NDH) complex > subcomplex B > component PnsB1/NDF1 (1); Photosynthesis > photophosphorylation > chlororespiration > NADH dehydrogenase-like (NDH) complex > subcomplex B > component PnsB2/NDF2 (1); Photosynthesis > photophosphorylation > chlororespiration > NADH dehydrogenase-like (NDH) complex > subcomplex B > component PnsB3/NDF4 (1); Photosynthesis > photophosphorylation > chlororespiration > NADH dehydrogenase-like (NDH) complex > subcomplex B > component PnsB4/NDF6 (1); Photosynthesis > photophosphorylation > chlororespiration > NADH dehydrogenase-like (NDH) complex > subcomplex B > component PnsB5/NDH18 (1)

Photosynthesis > photophosphorylation > chlororespiration > NADH dehydrogenase-like (NDH) complex > subcomplex B > component PnsB1/NDF1 (1):
ECA246G2038

Photosynthesis > photophosphorylation > chlororespiration > NADH dehydrogenase-like (NDH) complex > subcomplex B > component PnsB2/NDF2 (1):
ECA233G1992

Photosynthesis > photophosphorylation > chlororespiration > NADH dehydrogenase-like (NDH) complex > subcomplex B > component PnsB3/NDF4 (1):
ECA232G3797

Photosynthesis > photophosphorylation > chlororespiration > NADH dehydrogenase-like (NDH) complex > subcomplex B > component PnsB4/NDF6 (1):
- ECA246G0430

Photosynthesis > photophosphorylation > chlororespiration > NADH dehydrogenase-like (NDH) complex > subcomplex B > component PnsB5/NDH18 (1):
- ECA240G0358
